Organism: Kerstersia gyiorum. Proteins placed by automatic annotation (unreviewed entries).

Sub-pathway: L-serine from 3-phospho-D-glycerate
Step 1 of 3: phosphoglycerate dehydrogenase (EC 1.1.1.95); 2-oxoglutarate reductase (EC 1.1.1.399). Genes: AAV32_02995 (A0A171KWI9)
  (2R)-3-phosphoglycerate + NAD(+) = 3-phosphooxypyruvate + NADH + H(+) [RHEA:12641]
  (R)-2-hydroxyglutarate + NAD(+) = 2-oxoglutarate + NADH + H(+) [RHEA:49612]
Step 2 of 3: phosphoserine transaminase (EC 2.6.1.52). Genes: serC (AAV32_00275, A0A171KVC3), serC (AAV32_02485, A0A171KWB0)
  O-phospho-L-serine + 2-oxoglutarate = 3-phosphooxypyruvate + L-glutamate [RHEA:14329]
  4-(phosphooxy)-L-threonine + 2-oxoglutarate = (R)-3-hydroxy-2-oxo-4-phosphooxybutanoate + L-glutamate [RHEA:16573]
Step 3 of 3: phosphoserine phosphatase (EC 3.1.3.3). Genes: AAV32_01665 (A0A171KVY3)
  O-phospho-L-serine + H2O = L-serine + phosphate [RHEA:21208]
  O-phospho-D-serine + H2O = D-serine + phosphate [RHEA:24873]

Pathway: L-serine biosynthesis (amino-acid biosynthesis) in Kerstersia gyiorum.
